# Lrp11
Organism: Rattus norvegicus (translated from human by orthology)
Identifier: F1M753

Regulation collected from pathway and interaction resources:
A6I3I7 activates Lrp11 [EMBRACE, Fantom5, HPMR, Ramilowski2015, Wang, connectomeDB2020, iTALK; PMID 1464627, 14596620]
A0A0G2JSI8 regulates transcription of Lrp11 [HTRIdb; PMID 20610535]
Foxp3 regulates transcription of Lrp11 [HTRIdb; PMID 20554955]